MapMan bin: Protein biosynthesis > ribosome biogenesis > large ribosomal subunit (LSU) > LSU processome > 60S ribosomal subunit cytoplasmic maturation > elongation-factor-like regulatory GTPase (Efl1)
Species: Miscanthus sinensis
Database: MapMan bin assignment (PLAZA 5.0)
Identifier: 17.1.2.2.3.4
Parent bin: Protein biosynthesis > ribosome biogenesis > large ribosomal subunit (LSU) > LSU processome > 60S ribosomal subunit cytoplasmic maturation

Genes assigned to this bin (2):
- Misin01G148100
- Misin02G114200
